One subsystem of EMBL GEMs Lysobacter arseniciresistens ZS79, a genome-scale metabolic model of Lysobacter arseniciresistens ZS79: 19 reactions and 21 genes.
The model file names no subsystems; reactions are grouped by the subsystem or pathway that their identifiers have in BiGG, VMH, KEGG or MetaCyc, so a group may be only a fragment of its pathway.

1. 3-deoxy-D-arabino-heptulosonate 7-phosphate synthetase, EC 2.5.1.54
   D-Erythrose 4-phosphate + H2O + Phosphoenolpyruvate → 2-Dehydro-3-deoxy-D-arabino-heptonate 7-phosphate + Phosphate  (cytosol)
   Genes: WP_052101507.1

2. 3-dehydroquinate synthase, EC 4.2.3.4
   2-Dehydro-3-deoxy-D-arabino-heptonate 7-phosphate → 3-Dehydroquinate + Phosphate  (cytosol)
   Genes: WP_036207664.1

3. 3-dehydroquinate dehydratase, irreversible, EC 4.2.1.10
   3-Dehydroquinate → 3-Dehydroshikimate + H2O  (cytosol)
   Genes: WP_036210747.1

4. Shikimate dehydrogenase, EC 1.1.1.282
   3-Dehydroshikimate + H+ + NADPH ⇌ NADP+ + Shikimate  (cytosol)
   Genes: WP_036212106.1

5. Shikimate kinase, EC 2.7.1.71
   ATP + Shikimate → ADP + H+ + Shikimate 5-phosphate  (cytosol)
   Genes: WP_036207666.1

6. 3-phosphoshikimate 1-carboxyvinyltransferase, EC 2.5.1.19
   Phosphoenolpyruvate + Shikimate 5-phosphate ⇌ 5-O-(1-Carboxyvinyl)-3-phosphoshikimate + Phosphate  (cytosol)
   Genes: WP_036206215.1

7. Chorismate synthase, EC 4.2.3.5
   5-O-(1-Carboxyvinyl)-3-phosphoshikimate → Chorismate + Phosphate  (cytosol)
   Genes: WP_036207893.1

8. Anthranilate synthase, EC 4.1.3.27
   Chorismate + L-Glutamine → Anthranilate + L-Glutamate + H+ + Pyruvate  (cytosol)
   Genes: (WP_036207018.1 and WP_036211578.1) or (WP_036211578.1 and WP_052101433.1)

9. Anthranilate phosphoribosyltransferase, EC 2.4.2.18
   Anthranilate + 5-Phospho-alpha-D-ribose 1-diphosphate → Diphosphate + N-(5-Phospho-D-ribosyl)anthranilate  (cytosol)
   Genes: WP_036211576.1

10. Phosphoribosylanthranilate isomerase (irreversible), EC 5.3.1.24
   N-(5-Phospho-D-ribosyl)anthranilate → 1-(2-Carboxyphenylamino)-1-deoxy-D-ribulose 5-phosphate  (cytosol)
   Genes: WP_036207902.1

11. Indole-3-glycerol-phosphate synthase, EC 4.1.1.48
   1-(2-Carboxyphenylamino)-1-deoxy-D-ribulose 5-phosphate + H+ → C'-(3-Indolyl)-glycerol 3-phosphate + CO2 + H2O  (cytosol)
   Genes: WP_036211574.1

12. Tryptophan synthase (indoleglycerol phosphate), EC 4.2.1.20
   C'-(3-Indolyl)-glycerol 3-phosphate + L-Serine → Glyceraldehyde 3-phosphate + H2O + L-Tryptophan  (cytosol)
   Genes: WP_036207906.1 and WP_036208234.1

13. Tryptophan synthase (indoleglycerol phosphate), EC 4.2.1.20
   C'-(3-Indolyl)-glycerol 3-phosphate → Glyceraldehyde 3-phosphate + Indole  (cytosol)
   Genes: WP_036208234.1

14. Tryptophan synthase (indole), EC 4.2.1.20
   Indole + L-Serine → H2O + L-Tryptophan  (cytosol)
   Genes: WP_036207906.1

15. Phenylalanine transaminase, EC 2.6.1.9
   2-Oxoglutarate + L-Phenylalanine ⇌ L-Glutamate + Phenylpyruvate  (cytosol)
   Genes: WP_036206667.1 or WP_036207533.1 or WP_036208050.1 or WP_036209468.1 or WP_036212574.1

16. Tyrosine transaminase, EC 2.6.1.1, 2.6.1.5, 2.6.1.57
   2-Oxoglutarate + L-Tyrosine ⇌ 3-(4-Hydroxyphenyl)pyruvate + L-Glutamate  (cytosol)
   Genes: WP_036206667.1 or WP_036208050.1 or WP_036209468.1 or WP_036212574.1

17. Chorismate mutase, EC 5.4.99.5
   Chorismate → Prephenate  (cytosol)
   Genes: WP_036206217.1

18. Prephenate dehydrogenase, EC 1.3.1.12
   NAD+ + Prephenate → 3-(4-Hydroxyphenyl)pyruvate + CO2 + NADH  (cytosol)
   Genes: WP_036206215.1

19. Prephenate dehydratase, EC 4.2.1.91
   H+ + Prephenate → CO2 + H2O + Phenylpyruvate  (cytosol)
   Genes: WP_036206217.1

Subsystem: Tyrosine, Tryptophan, and Phenylalanine Metabolism